A KEGG organism pathway
Organism: Rickettsia rhipicephali (Prokaryotes > Bacteria > Alphaproteobacteria > Rickettsia)
The steps and any description are KEGG's general ones. This genome's genes are matched to them by orthology.

Reactions
- D-Mannose 6-phosphate <=> D-Mannose 1-phosphate (R01818, EC 5.4.2.8). Catalysed by phosphomannomutase: MCC_04245.
- D-Allose 6-phosphate <=> D-Allulose 6-phosphate (R09030, EC 5.3.1.6). Catalysed by ribose 5-phosphate isomerase B: MCC_02850.

This pathway is Fructose and mannose metabolism - Rickettsia rhipicephali.
KEGG pathway rre00051
Class: Metabolism > Carbohydrate metabolism
